Glycerolipid metabolism - Lentilactobacillus buchneri subsp. silagei CD034
KEGG pathway lbn00561
Organism: Lentilactobacillus buchneri subsp. silagei CD034 (Prokaryotes > Bacteria > Bacilli > Lentilactobacillus)
The steps and any description are KEGG's general ones. This genome's genes are matched to them by orthology.
Class: Metabolism > Lipid metabolism

## Reactions
- 1-Acyl-sn-glycerol 3-phosphate => Phosphatidate. Phosphatidate + CoA <=> 1-Acyl-sn-glycerol 3-phosphate + Acyl-CoA (R02241, EC 2.3.1.51). Catalysed by 1-acyl-sn-glycerol-3-phosphate acyltransferase: plsC (LBUCD034_1101).
- Glycerol => sn-Glycerol 3-phosphate. ATP + Glycerol <=> ADP + sn-Glycerol 3-phosphate (R00847, EC 2.7.1.30). Catalysed by glycerol kinase: glpk1 (LBUCD034_0556), glpk3 (LBUCD034_1197).
- Acyl phosphate + sn-Glycerol 3-phosphate => 1-Acyl-sn-glycerol 3-phosphate. Acyl phosphate + sn-Glycerol 3-phosphate <=> 1-Acyl-sn-glycerol 3-phosphate + Orthophosphate (R12241, EC 2.3.1.275). Catalysed by acyl phosphate:glycerol-3-phosphate acyltransferase: LBUCD034_1242.
- 1,2-Diacyl-sn-glycerol => Phosphatidate. ATP + 1,2-Diacyl-sn-glycerol <=> ADP + Phosphatidate (R02240, EC 2.7.1.107). Catalysed by diacylglycerol kinase (ATP): dgka7 (LBUCD034_1752).
- Diglucosyldiacylglycerol => Glycerophosphoglycoglycerolipid. Phosphatidylglycerol + Diglucosyldiacylglycerol <=> 1,2-Diacyl-sn-glycerol + Glycerophosphoglycoglycerolipid (R05081, EC 2.7.8.20). Catalysed by lipoteichoic acid synthase: LBUCD034_0528, LBUCD034_1688.
- Digalactosyl-diacylglycerol => 1,2-Diacyl-3-beta-D-galactosyl-sn-glycerol. Digalactosyl-diacylglycerol + H2O <=> 1,2-Diacyl-3-beta-D-galactosyl-sn-glycerol + D-Galactose (R04470, EC 3.2.1.22). Catalysed by alpha-galactosidase: LBUCD034_0290.
- 1,2-Diacyl-sn-glycerol => 1,2-Diacyl-3-alpha-D-glucosyl-sn-glycerol. UDP-glucose + 1,2-Diacyl-sn-glycerol <=> UDP + 1,2-Diacyl-3-alpha-D-glucosyl-sn-glycerol (R10850, EC 2.4.1.337). Catalysed by 1,2-diacylglycerol 3-alpha-glucosyltransferase: LBUCD034_1691.
- alpha-Kojibiosyldiacylglycerol => Glycerophosphoglycoglycerolipid. Phosphatidylglycerol + alpha-Kojibiosyldiacylglycerol <=> 1,2-Diacyl-sn-glycerol + Glycerophosphoglycoglycerolipid (R10849, EC 2.7.8.20). Catalysed by lipoteichoic acid synthase: LBUCD034_0528, LBUCD034_1688.
- Glycerol <=> Glycerone. Glycerol + NAD+ <=> Glycerone + NADH + H+ (R01034, EC 1.1.1.6). Catalysed by glycerol dehydrogenase: gldA (LBUCD034_2299).
- D-Glycerate => 2-Phospho-D-glycerate. D-Glycerate + ATP <=> 2-Phospho-D-glycerate + ADP (R08572, EC 2.7.1.165). Catalysed by glycerate 2-kinase: garK (LBUCD034_2465).
- 3-Hydroxypropanal => Propane-1,3-diol. Propane-1,3-diol + NAD+ <=> 3-Hydroxypropanal + NADH + H+ (R03119, EC 1.1.1.202). Catalysed by 1,3-propanediol dehydrogenase: fucO (LBUCD034_0677).
- Acyl-[acyl-carrier protein] => Acyl phosphate. Acyl-[acyl-carrier protein] + Orthophosphate <=> Acyl phosphate + Acyl-carrier protein (R12240, EC 2.3.1.274). Catalysed by phosphate acyltransferase: plsX (LBUCD034_1258).
